# HIF-1 signaling pathway - Capricornis sumatraensis (Sumatran serow)
KEGG pathway csum04066
Organism: Capricornis sumatraensis (Sumatran serow) (Eukaryotes > Animals > Mammals > Artiodactyla)
Projected from a reference pathway through KEGG orthologs, so not all of it need apply to this organism.
Class: Environmental Information Processing > Signal transduction

Hypoxia-inducible factor 1 (HIF-1) is a transcription factor that functions as a master regulator of oxygen homeostasis. It consists of two subunits: an inducibly-expressed HIF-1alpha subunit and a constitutively-expressed HIF-1beta subunit. Under normoxia, HIF-1 alpha undergoes hydroxylation at specific prolyl residues which leads to an immediate ubiquitination and subsequent proteasomal degradation of the subunit. In contrast, under hypoxia, HIF-1 alpha subunit becomes stable and interacts with coactivators such as p300/CBP to modulate its transcriptional activity. Eventually, HIF-1 acts as a master regulator of numerous hypoxia-inducible genes under hypoxic conditions. The target genes of HIF-1 encode proteins that increase O2 delivery and mediate adaptive responses to O2 deprivation. Despite its name, HIF-1 is induced not only in response to reduced oxygen availability but also by other stimulants, such as nitric oxide, or various growth factors.

Interactions and regulation (reference wiring, genes placed by orthology)
* Key: -> activation, -| inhibition, => induced expression, =| repressed expression, --- binding, -+- dissociation, ..> indirect effect, -/- lost interaction, ... state change.
* IL6 -> IL6R
* IL6R -> STAT3 (indirect effect)
* STAT3 => HIF1A
* IFNG -> IFNGR1/IFNGR2
* IFNGR1/IFNGR2 -> RELA/NFKB1 (indirect effect)
* RELA/NFKB1 => HIF1A
* INS/IGF1 -> INSR group (INSR, EGFR, IGF1R, ERBB2)
* INSR group -> MAP2K1/MAP2K2; PIK3CB group (PIK3CB, PIK3CA, PIK3CD, PIK3R3, PIK3R2, PIK3R1) (indirect effect)
* MAP2K1/MAP2K2 -> MAPK3/MAPK1
* MAPK3/MAPK1 -> MKNK1/MKNK2
* MAPK3/MAPK1 -| EIF4EBP1
* MKNK1/MKNK2 -> EIF4E2/EIF4E/EIF4E1B
* EIF4EBP1 -| EIF4E2/EIF4E/EIF4E1B
* PIK3CB group -> AKT3/AKT1/AKT2
* AKT3/AKT1/AKT2 -> MTOR (indirect effect)
* MTOR -> RPS6KB1/RPS6KB2
* MTOR -| EIF4EBP1
* RPS6KB1/RPS6KB2 -> RPS6/138070985 [RP-S6e]
* Lipopolysaccharide -> TLR4
* TLR4 -> RELA/NFKB1 (indirect effect)
* the complex of VHL + RBX1 + ELOB + ELOC -| HIF1A (ubiquitination)
* Nitric oxide -| EGLN1/EGLN3/EGLN2
* EGLN1/EGLN3/EGLN2 -> HIF1A
* Oxygen -> EGLN1/EGLN3/EGLN2
* Fe2+ -> EGLN1/EGLN3/EGLN2
* the complex of ARNT + CREBBP/EP300 + HIF1A => TIMP1; LTBR; EPO; TFRC; VEGFA; FLT1; SERPINE1; ANGPT1/ANGPT2/ANGPT4; TEK; EDN1; NOS2; NOS3; HMOX1; NPPA; SLC2A1; PDK1; HK2 group (HK2, HK3, HK1, HKDC1); PFKM/PFKL/PFKP; GAPDH/138096354 [GAPDH]; ALDOA/ALDOB/ALDOC; PGK2/PGK1; PFKFB3; LDHB group (LDHB, LDHAL6B, 138082870 [LDH], 138083999 [LDH]); BCL2; CDKN1A/CDKN1B; ENO2/ENO1/138077843 [ENO1_2_3]
* Ascorbate -> EGLN1/EGLN3/EGLN2
* 2-Oxoglutarate -> EGLN1/EGLN3/EGLN2
* CYBB -> Superoxide
* Superoxide -> PLCG1/PLCG2
* PLCG1/PLCG2 -> Diacylglycerol; D-myo-Inositol 1,4,5-trisphosphate
* Diacylglycerol -> PRKCA/PRKCB/PRKCG
* PRKCA/PRKCB/PRKCG -> MTOR
* PRKCA/PRKCB/PRKCG -| EGLN1/EGLN3/EGLN2
* Calcium cation -> CAMK2B group (CAMK2B, CAMK2D, CAMK2A, CAMK2G)
* CAMK2B group -> CREBBP/EP300
* PDK1 -| PDHA1/PDHA2/PDHB (phosphorylation)

Genes
* LDHB (138078954): L-lactate dehydrogenase [K00016; EC 1.1.1.27]
* 138082870: L-lactate dehydrogenase [K00016; EC 1.1.1.27]
* 138083999: L-lactate dehydrogenase [K00016; EC 1.1.1.27]
* LDHAL6B (138089771): L-lactate dehydrogenase [K00016; EC 1.1.1.27]
* GAPDH (138078950): glyceraldehyde 3-phosphate dehydrogenase (phosphorylating) [K00134; EC 1.2.1.12]
* 138096354: glyceraldehyde 3-phosphate dehydrogenase (phosphorylating) [K00134; EC 1.2.1.12]
* PDHA1 (138071351): pyruvate dehydrogenase E1 component subunit alpha [K00161; EC 1.2.4.1]
* PDHA2 (138082383): pyruvate dehydrogenase E1 component subunit alpha [K00161; EC 1.2.4.1]
* PDHB (138087120): pyruvate dehydrogenase E1 component subunit beta [K00162; EC 1.2.4.1]
* HMOX1 (138078189): heme oxygenase 1 [K00510; EC 1.14.14.18]
* HK2 (138084267): hexokinase [K00844; EC 2.7.1.1]
* HK3 (138085367): hexokinase [K00844; EC 2.7.1.1]
* HK1 (138087353): hexokinase [K00844; EC 2.7.1.1]
* HKDC1 (138087731): hexokinase [K00844; EC 2.7.1.1]
* PFKM (138078045): 6-phosphofructokinase 1 [K00850; EC 2.7.1.11]
* PFKL (138078411): 6-phosphofructokinase 1 [K00850; EC 2.7.1.11]
* PFKP (138091398): 6-phosphofructokinase 1 [K00850; EC 2.7.1.11]
* PIK3CB (138077632): phosphatidylinositol-4,5-bisphosphate 3-kinase catalytic subunit alpha/beta/delta [K00922; EC 2.7.1.153]
* PIK3CA (138078664): phosphatidylinositol-4,5-bisphosphate 3-kinase catalytic subunit alpha/beta/delta [K00922; EC 2.7.1.153]
* PIK3CD (138090579): phosphatidylinositol-4,5-bisphosphate 3-kinase catalytic subunit alpha/beta/delta [K00922; EC 2.7.1.153]
* PGK2 (138069732): phosphoglycerate kinase [K00927; EC 2.7.2.3]
* PGK1 (138070725): phosphoglycerate kinase [K00927; EC 2.7.2.3]
* PFKFB3 (138091388): 6-phosphofructo-2-kinase / fructose-2,6-biphosphatase 3 [K01103; EC 2.7.1.105, 3.1.3.46]
* PLCG1 (138091662): phosphatidylinositol phospholipase C, gamma-1 [K01116; EC 3.1.4.11]
* ALDOA (138076999): fructose-bisphosphate aldolase, class I [K01623; EC 4.1.2.13]
* ALDOB (138080977): fructose-bisphosphate aldolase, class I [K01623; EC 4.1.2.13]
* ALDOC (138083628): fructose-bisphosphate aldolase, class I [K01623; EC 4.1.2.13]
* 138077843: alpha-enolase-like isoform X1 [K01689; EC 4.2.1.11]
* ENO2 (138078311): gamma-enolase [K01689; EC 4.2.1.11]
* ENO1 (138090616): alpha-enolase [K01689; EC 4.2.1.11]
* BCL2 (138097671): apoptosis regulator Bcl-2 [K02161]
* NFKB1 (138082416): nuclear factor NF-kappa-B p105 subunit [K02580]
* PIK3R3 (138072990): phosphoinositide-3-kinase regulatory subunit alpha/beta/delta [K02649]
* PIK3R2 (138085299): phosphoinositide-3-kinase regulatory subunit alpha/beta/delta [K02649]
* PIK3R1 (138094606): phosphoinositide-3-kinase regulatory subunit alpha/beta/delta [K02649]
* PRKCA (138084383): classical protein kinase C alpha type [K02677; EC 2.7.11.13]
* 138070985: small subunit ribosomal protein S6e [K02991]
* RPS6 (138081052): small subunit ribosomal protein S6e [K02991]
* LTBR (138077766): lymphotoxin beta receptor TNFR superfamily member 3 [K03159]
* EIF4E2 (138075630): translation initiation factor 4E [K03259]
* EIF4E (138081907): translation initiation factor 4E [K03259]
* EIF4E1B (138086232): translation initiation factor 4E [K03259]
* RBX1 (138077954): E3 ubiquitin-protein ligase RBX1 [K03868; EC 2.3.2.32]
* CUL2 (138091260): cullin 2 [K03870]
* VHL (138087319): von Hippel-Lindau disease tumor supressor [K03871]
* ELOC (138088434): elongin-C [K03872]
* ELOB (138076669): elongin-B [K03873]
* SERPINE1 (138075588): plasminogen activator inhibitor 1 [K03982]
* EGFR (138087135): epidermal growth factor receptor [K04361; EC 2.7.10.1]
* MAP2K1 (138071502): mitogen-activated protein kinase kinase 1 [K04368; EC 2.7.12.2]
* MAP2K2 (138085478): mitogen-activated protein kinase kinase 2 [K04369; EC 2.7.12.2]
* MAPK3 (138075362): mitogen-activated protein kinase 1/3 [K04371; EC 2.7.11.24]
* MAPK1 (138093481): mitogen-activated protein kinase 1/3 [K04371; EC 2.7.11.24]
* MKNK1 (138072569): MAP kinase interacting serine/threonine kinase [K04372; EC 2.7.11.1]
* MKNK2 (138085224): MAP kinase interacting serine/threonine kinase [K04372; EC 2.7.11.1]
* AKT3 (138090166): RAC serine/threonine-protein kinase [K04456; EC 2.7.11.1]
* AKT1 (138095368): RAC serine/threonine-protein kinase [K04456; EC 2.7.11.1]
* AKT2 (138095815): RAC serine/threonine-protein kinase [K04456; EC 2.7.11.1]
* CREBBP (138076099): E1A/CREB-binding protein [K04498; EC 2.3.1.48]
* EP300 (138077895): E1A/CREB-binding protein [K04498; EC 2.3.1.48]
* CAMK2B (138080013): calcium/calmodulin-dependent protein kinase (CaM kinase) II [K04515; EC 2.7.11.17]
* CAMK2D (138082126): calcium/calmodulin-dependent protein kinase (CaM kinase) II [K04515; EC 2.7.11.17]
* CAMK2A (138086372): calcium/calmodulin-dependent protein kinase (CaM kinase) II [K04515; EC 2.7.11.17]
* CAMK2G (138087431): calcium/calmodulin-dependent protein kinase (CaM kinase) II [K04515; EC 2.7.11.17]
* INS (138082779): insulin [K04526]
* INSR (138086540): insulin receptor [K04527; EC 2.7.10.1]
* IFNG (138078463): interferon gamma [K04687]
* RPS6KB1 (138083010): ribosomal protein S6 kinase beta [K04688; EC 2.7.11.1]
* RPS6KB2 (138083148): ribosomal protein S6 kinase beta [K04688; EC 2.7.11.1]
* STAT3 (138082881): signal transducer and activator of transcription 3 [K04692]
* RELA (138083029): transcription factor p65 [K04735]
* IL6R (138071960): interleukin 6 receptor [K05055]
* ERBB2 (138082889): receptor tyrosine-protein kinase erbB-2 [K05083; EC 2.7.10.1]
* IGF1R (138094861): insulin-like growth factor 1 receptor [K05087; EC 2.7.10.1]
* FLT1 (138088996): FMS-like tyrosine kinase 1 [K05096; EC 2.7.10.1]
* TEK (138080667): endothelial-specific receptor tyrosine kinase [K05121; EC 2.7.10.1]
* IFNGR1 (138089707): interferon gamma receptor 1 [K05132]
* IFNGR2 (138075675): interferon gamma receptor 2 [K05133]
* IL6 (138080389): interleukin 6 [K05405]
* EPO (138076508): erythropoietin [K05437]
* VEGFA (138069266): vascular endothelial growth factor A [K05448]
* IGF1 (138077911): insulin-like growth factor 1 [K05459]
* ANGPT1 (138088396): angiopoietin 1 [K05465]
* ANGPT2 (138079165): angiopoietin 2 [K05466]
* ANGPT4 (138091577): angiopoietin 4 [K05467]
* PLCG2 (138096157): phosphatidylinositol phospholipase C, gamma-2 [K05859; EC 3.1.4.11]
* TFRC (138086546): transferrin receptor [K06503]
* CDKN1B (138078462): cyclin-dependent kinase inhibitor 1B [K06624]
* CDKN1A (138098057): cyclin-dependent kinase inhibitor 1A [K06625]
* MTOR (138090571): serine/threonine-protein kinase mTOR [K07203; EC 2.7.11.1]
* EIF4EBP1 (138078308): eukaryotic translation initiation factor 4E binding protein 1 [K07205]
* SLC2A1 (138074396): MFS transporter, SP family, solute carrier family 2 (facilitated glucose transporter), member 1 [K07299]
* HIF1A (138074269): hypoxia-inducible factor 1 alpha [K08268]
* EPAS1 (138090281): hypoxia-inducible factor 2 alpha [K09095]
* ARNT (138073777): aryl hydrocarbon receptor nuclear translocator [K09097]
* EGLN1 (138087039): hypoxia-inducible factor prolyl hydroxylase [K09592; EC 1.14.11.29]
* EGLN3 (138095067): hypoxia-inducible factor prolyl hydroxylase [K09592; EC 1.14.11.29]
* EGLN2 (138095930): hypoxia-inducible factor prolyl hydroxylase [K09592; EC 1.14.11.29]
* TLR4 (138080988): toll-like receptor 4 [K10160]
* PDK1 (138075254): pyruvate dehydrogenase kinase isoform 1 [K12077; EC 2.7.11.2]
* NPPA (138090233): natriuretic peptide A [K12334]
* NOS2 (138082743): nitric-oxide synthase, inducible [K13241; EC 1.14.13.39]
* NOS3 (138079957): nitric-oxide synthase, endothelial [K13242; EC 1.14.13.39]
* EDN1 (138069740): endothelin-1 [K16366]
* TIMP1 (138071237): metalloproteinase inhibitor 1 [K16451]
* PRKCB (138077147): classical protein kinase C beta type [K19662; EC 2.7.11.13]
* PRKCG (138095850): classical protein kinase C gamma type [K19663; EC 2.7.11.13]
* CYBB (138070868): NADPH oxidase 2 [K21421; EC 1.-.-.-]
